Protein biosynthesis > ribosome biogenesis > small ribosomal subunit (SSU) > SSU proteome > component eS28
Physcomitrium patens, MapMan bin assignment (MapMan store resource 542)

Identifier: 17.1.3.1.30
Parent bin: Protein biosynthesis > ribosome biogenesis > small ribosomal subunit (SSU) > SSU proteome

Genes assigned to this bin (5):
- pp3c14_19610v3.1
- pp3c17_13300v3.1
- pp3c1_28770v3.1
- pp3c5_6000v3.1
- pp3c6_27040v3.1
